Pathway: Spliceosome - Salmo trutta (river trout)
KEGG pathway stru03040
Organism: Salmo trutta (river trout) (Eukaryotes > Animals > Fishes > other Teleostei)
Derived from the reference map by orthology, which does not show that the pathway is active here.
Class: Genetic Information Processing > Transcription

After transcription, eukaryotic mRNA precursors contain protein-coding exons and noncoding introns. In the following splicing, introns are excised and exons are joined by a macromolecular complex, the spliceosome. The standard spliceosome is made up of five small nuclear ribonucleoproteins (snRNPs), U1, U2, U4, U5, and U6 snRNPs, and several spliceosome-associated proteins (SAPs). Spliceosomes are not a simple stable complex, but a dynamic family of particles that assemble on the mRNA precursor and help fold it into a conformation that allows transesterification to proceed. Various spliceosome forms (e.g. A-, B- and C-complexes) have been identified.

Genes:
* 115182924: U1 spliceosomal RNA [K14276]
* 115187262: U2 spliceosomal RNA [K14277]
* 115179880: U2 spliceosomal RNA [K14277]
* 115197821: U2 spliceosomal RNA [K14277]
* 115161590: U2 spliceosomal RNA [K14277]
* 115147965: U4 spliceosomal RNA [K14278]
* 115201787: U5 spliceosomal RNA [K14279]
* 115166492: U5 spliceosomal RNA [K14279]
* 115201786: U5 spliceosomal RNA [K14279]
* 115201792: U5 spliceosomal RNA [K14279]
* ddx46 (115153873): probable ATP-dependent RNA helicase DDX46 [K12811; EC 5.6.2.7]
* ddx39b (115174121): spliceosome RNA helicase DDX39B [K12812; EC 5.6.2.7]
* 115177028: pre-mRNA-splicing factor ATP-dependent RNA helicase DHX16-like isoform X1 [K12813; EC 5.6.2.6]
* 115177594: pre-mRNA-splicing factor ATP-dependent RNA helicase DHX16-like isoform X1 [K12813; EC 5.6.2.6]
* 115167268: pre-mRNA-splicing factor ATP-dependent RNA helicase PRP16-like isoform X1 [K12815; EC 5.6.2.6]
* dhx38 (115203076): pre-mRNA-splicing factor ATP-dependent RNA helicase PRP16-like isoform X1 [K12815; EC 5.6.2.6]
* 115174439: LOW QUALITY PROTEIN: pre-mRNA-processing factor 17-like [K12816]
* cdc40 (115177485): pre-mRNA-processing factor 17 [K12816]
* prpf18 (115197254): pre-mRNA-splicing factor 18 isoform X1 [K12817]
* 115158379: ATP-dependent RNA helicase DHX8-like [K12818; EC 5.6.2.6]
* 115201055: ATP-dependent RNA helicase DHX8-like [K12818; EC 5.6.2.6]
* 115201056: ATP-dependent RNA helicase DHX8 isoform X1 [K12818; EC 5.6.2.6]
* slu7 (115167365): pre-mRNA-splicing factor SLU7 [K12819]
* 115192073: pre-mRNA-splicing factor ATP-dependent RNA helicase DHX15-like [K12820; EC 5.6.2.6]
* 115194243: pre-mRNA-splicing factor ATP-dependent RNA helicase DHX15 isoform X1 [K12820; EC 5.6.2.6]
* 115202049: pre-mRNA-splicing factor ATP-dependent RNA helicase DHX15-like [K12820; EC 5.6.2.6]
* snrpb (115150097): small nuclear ribonucleoprotein-associated proteins B and B' [K11086]
* 115173878: small nuclear ribonucleoprotein Sm D1-like [K11087]
* 115175357: small nuclear ribonucleoprotein Sm D1 isoform X1 [K11087]
* 115154043: small nuclear ribonucleoprotein Sm D2-like [K11096]
* 115163522: small nuclear ribonucleoprotein Sm D2 [K11096]
* 115206431: small nuclear ribonucleoprotein Sm D2-like [K11096]
* 115159653: small nuclear ribonucleoprotein Sm D3-like [K11088]
* 115164675: small nuclear ribonucleoprotein Sm D3-like [K11088]
* 115204002: small nuclear ribonucleoprotein Sm D3 [K11088]
* snrpe (115150656): small nuclear ribonucleoprotein E [K11097]
* 115207748: small nuclear ribonucleoprotein E [K11097]
* 115152397: small nuclear ribonucleoprotein F-like [K11098]
* 115180441: small nuclear ribonucleoprotein F [K11098]
* 115197655: small nuclear ribonucleoprotein F-like [K11098]
* 115198955: small nuclear ribonucleoprotein F-like [K11098]
* snrpg (115168661): small nuclear ribonucleoprotein G [K11099]
* 115165358: small nuclear ribonucleoprotein G [K11099]
* 115192113: U1 small nuclear ribonucleoprotein 70 kDa-like [K11093]
* snrnp70 (115170755): U1 small nuclear ribonucleoprotein 70 kDa-like [K11093]
* 115162957: U1 small nuclear ribonucleoprotein A-like [K11091]
* 115205909: U1 small nuclear ribonucleoprotein A-like [K11091]
* snrpc (115165815): U1 small nuclear ribonucleoprotein C [K11095]
* 115151036: U1 small nuclear ribonucleoprotein C-like [K11095]
* prpf40a (115156093): pre-mRNA-processing factor 40 homolog A isoform X1 [K12821]
* 115160692: pre-mRNA-processing factor 40 homolog A-like isoform X1 [K12821]
* 115161865: RNA-binding protein 25-like isoform X1 [K12822]
* 115158675: RNA-binding protein 25-like isoform X1 [K12822]
* 115173017: RNA-binding protein 25-like isoform X1 [K12822]
* 115174608: RNA-binding protein 25-like isoform X1 [K12822]
* 115171385: probable ATP-dependent RNA helicase DDX5 isoform X1 [K12823; EC 5.6.2.7]
* 115178639: probable ATP-dependent RNA helicase DDX5 [K12823; EC 5.6.2.7]
* 115201875: probable ATP-dependent RNA helicase DDX5 isoform X1 [K12823; EC 5.6.2.7]
* 115208612: probable ATP-dependent RNA helicase DDX5 isoform X1 [K12823; EC 5.6.2.7]
* 115153959: transcription elongation regulator 1-like [K12824]
* tcerg1b (115148497): transcription elongation regulator 1-like isoform X1 [K12824]
* fus (115170788): RNA-binding protein FUS isoform X1 [K13098]
* 115162908: RNA-binding protein FUS-like isoform X1 [K13098]
* 115205863: RNA-binding protein FUS-like isoform X1 [K13098]
* 115166855: U2 small nuclear ribonucleoprotein A'-like [K11092]
* 115203466: U2 small nuclear ribonucleoprotein A'-like [K11092]
* snrpb2 (115178769): U2 small nuclear ribonucleoprotein B'' [K11094]
* 115208569: U2 small nuclear ribonucleoprotein B''-like [K11094]
* 115164620: splicing factor 3A subunit 1-like isoform X1 [K12825]
* 115200019: splicing factor 3A subunit 1-like isoform X1 [K12825]
* 115169409: splicing factor 3A subunit 2-like [K12826]
* sf3a2 (115157411): splicing factor 3A subunit 2-like [K12826]
* 115173775: splicing factor 3A subunit 3 [K12827]
* 115175697: splicing factor 3A subunit 3-like [K12827]
* 115155584: splicing factor 3B subunit 1-like isoform X1 [K12828]
* 115160908: splicing factor 3B subunit 1 isoform X1 [K12828]
* 115194506: splicing factor 3B subunit 2-like isoform X1 [K12829]
* 115198466: splicing factor 3B subunit 2-like isoform X1 [K12829]
* sf3b3 (115196836): splicing factor 3B subunit 3 [K12830]
* 115173709: splicing factor 3B subunit 4-like [K12831]
* 115175771: splicing factor 3B subunit 4-like [K12831]
* sf3b5 (115201482): splicing factor 3B subunit 5 [K12832]
* sf3b6 (115174544): splicing factor 3B subunit 6 [K12833]
* 115166116: splicing factor 3B subunit 6 [K12833]
* phf5a (115153588): PHD finger-like domain-containing protein 5A [K12834]
* 115201325: PHD finger-like domain-containing protein 5A [K12834]
* 115171525: ATP-dependent RNA helicase DDX42-like isoform X1 [K12835; EC 5.6.2.7]
* 115203838: ATP-dependent RNA helicase DDX42-like isoform X1 [K12835; EC 5.6.2.7]
* 115180869: splicing factor U2AF 35 kDa subunit-like [K12836]
* 115182090: splicing factor U2AF 35 kDa subunit-like [K12836]
* 115156332: splicing factor U2AF 35 kDa subunit isoform X1 [K12836]
* 115161216: splicing factor U2AF 35 kDa subunit-like isoform X1 [K12836]
* 115188668: splicing factor U2AF 65 kDa subunit-like isoform X1 [K12837]
* 115176173: splicing factor U2AF 65 kDa subunit-like [K12837]
* 115171450: splicing factor U2AF 65 kDa subunit-like [K12837]
* 115177489: splicing factor U2AF 65 kDa subunit-like isoform X1 [K12837]
* 115173489: splicing factor U2AF 65 kDa subunit-like [K12837]
* 115202821: splicing factor U2AF 65 kDa subunit-like [K12837]
* 115154889: poly(U)-binding-splicing factor PUF60-like isoform X1 [K12838]
* puf60a (115156495): poly(U)-binding-splicing factor PUF60-like [K12838]
* 115195746: poly(U)-binding-splicing factor PUF60-like isoform X1 [K12838]
* smndc1 (115193731): survival of motor neuron-related-splicing factor 30-like [K12839]
* 115153231: survival of motor neuron-related-splicing factor 30-like [K12839]
* 115180237: splicing factor 45-like [K12840]
* rbm17 (115198840): splicing factor 45 [K12840]
* 115158150: calcium homeostasis endoplasmic reticulum protein-like isoform X1 [K12841]
* 115151739: calcium homeostasis endoplasmic reticulum protein-like isoform X1 [K12841]
* 115152869: U2 snRNP-associated SURP motif-containing protein-like isoform X1 [K12842]
* 115154717: U2 snRNP-associated SURP motif-containing protein-like [K12842]
* 115195365: U2 snRNP-associated SURP motif-containing protein-like isoform X1 [K12842]
* 115204326: U2 snRNP-associated SURP motif-containing protein-like isoform X1 [K12842]
* rp9 (115175541): retinitis pigmentosa 9 protein [K19604]
* lsm2 (115151451): U6 snRNA-associated Sm-like protein LSm2 [K12621]
* lsm3 (115150035): U6 snRNA-associated Sm-like protein LSm3 [K12622]
* 115158099: U6 snRNA-associated Sm-like protein LSm4 isoform X1 [K12623]
* 115151669: U6 snRNA-associated Sm-like protein LSm4 [K12623]
* 115149149: U6 snRNA-associated Sm-like protein LSm5 [K12624]
* 115195676: U6 snRNA-associated Sm-like protein LSm5 isoform X1 [K12624]
* lsm6 (115191792): U6 snRNA-associated Sm-like protein LSm6 [K12625]
* 115202235: U6 snRNA-associated Sm-like protein LSm6 [K12625]
* lsm7 (115157522): U6 snRNA-associated Sm-like protein LSm7 [K12626]
* 115169291: U6 snRNA-associated Sm-like protein LSm7 [K12626]
* 115188389: U6 snRNA-associated Sm-like protein LSm8 [K12627]
* 115188426: U6 snRNA-associated Sm-like protein LSm8 [K12627]
* 115189536: U4/U6 small nuclear ribonucleoprotein Prp3-like [K12843]
* 115176862: U4/U6 small nuclear ribonucleoprotein Prp3-like [K12843]
* prpf4 (115203953): U4/U6 small nuclear ribonucleoprotein Prp4 [K12662]
* ppih (115166118): peptidyl-prolyl cis-trans isomerase H isoform X1 [K09567; EC 5.2.1.8]
* 115189020: U4/U6 small nuclear ribonucleoprotein Prp31 [K12844]
* prpf31 (115176592): U4/U6 small nuclear ribonucleoprotein Prp31-like [K12844]
* 115152912: NHP2-like protein 1 [K12845]
* snu13a (115171648): NHP2-like protein 1 [K12845]
* 115201420: NHP2-like protein 1 [K12845]
* 115205071: NHP2-like protein 1 [K12845]
* 115164294: U4/U6.U5 small nuclear ribonucleoprotein 27 kDa protein-like [K12846]
* snrnp27 (115200355): U4/U6.U5 small nuclear ribonucleoprotein 27 kDa protein-like [K12846]
* 115164456: U4/U6.U5 tri-snRNP-associated protein 2-like [K12847]
* 115200179: U4/U6.U5 tri-snRNP-associated protein 2-like [K12847]
* 115154673: U4/U6.U5 tri-snRNP-associated protein 1-like [K11984]
* 115204270: U4/U6.U5 tri-snRNP-associated protein 1-like [K11984]
* zmat2 (115153944): zinc finger matrin-type protein 2 [K12848]
* 115192209: pre-mRNA-splicing factor 38A-like [K12849]
* prpf38a (115158750): pre-mRNA-splicing factor 38A [K12849]
* 115169359: pre-mRNA-splicing factor 38B-like [K12850]
* 115157440: pre-mRNA-splicing factor 38B-like isoform X1 [K12850]
* 115171073: 116 kDa U5 small nuclear ribonucleoprotein component [K12852]
* 115197538: 116 kDa U5 small nuclear ribonucleoprotein component-like [K12852]
* 115164575: U5 small nuclear ribonucleoprotein 200 kDa helicase [K12854; EC 5.6.2.6]
* 115200068: U5 small nuclear ribonucleoprotein 200 kDa helicase-like [K12854; EC 5.6.2.6]
* prpf6 (115168511): pre-mRNA-processing factor 6 [K12855]
* 115163332: pre-mRNA-processing-splicing factor 8-like [K12856]
* prpf8 (115206263): pre-mRNA-processing-splicing factor 8 [K12856]
* snrnp40 (115173854): U5 small nuclear ribonucleoprotein 40 kDa protein-like [K12857]
* 115175341: U5 small nuclear ribonucleoprotein 40 kDa protein-like [K12857]
* ddx23 (115166182): probable ATP-dependent RNA helicase DDX23 isoform X1 [K12858; EC 5.6.2.7]
* 115173717: thioredoxin-like protein 4A [K12859]
* 115175763: thioredoxin-like protein 4A [K12859]
* 115175764: thioredoxin-like protein 4A [K12859]
* 115191862: pre-mRNA-processing factor 19 [K10599; EC 2.3.2.27]
* 115173353: pre-mRNA-processing factor 19 [K10599; EC 2.3.2.27]
* 115202167: pre-mRNA-processing factor 19 [K10599; EC 2.3.2.27]
* cdc5l (115162203): cell division cycle 5-like protein isoform X1 [K12860]
* cdc5l (115172485): cell division cycle 5-like protein [K12860]
* 115168226: pre-mRNA-splicing factor SPF27 [K12861]
* 115165890: pre-mRNA-splicing factor SPF27-like [K12861]
* 115191891: pleiotropic regulator 1-like [K12862]
* 115202141: pleiotropic regulator 1-like [K12862]
* 115154467: protein CWC15 homolog [K12863]
* 115149008: protein CWC15 homolog [K12863]
* 115168158: beta-catenin-like protein 1 isoform X1 [K12864]
* 115165829: beta-catenin-like protein 1 [K12864]
* 115168683: heat shock 70 kDa protein isoform X1 [K03283]
* hspa8 (115154159): heat shock cognate 71 kDa protein [K03283]
* 115165335: heat shock 70 kDa protein-like [K03283]
* 115171104: heat shock 70 kDa protein-like [K03283]
* 115171105: heat shock 70 kDa protein-like [K03283]
* 115163470: heat shock cognate 70 kDa protein [K03283]
* hsc70 (115164250): heat shock cognate 71 kDa protein [K03283]
* 115148666: heat shock cognate 70 kDa protein [K03283]
* 115206388: heat shock cognate 70 kDa protein [K03283]
* 115197763: heat shock 70 kDa protein-like [K03283]
* 115197774: heat shock 70 kDa protein-like [K03283]
* 115197784: heat shock 70 kDa protein-like [K03283]
* 115197794: heat shock 70 kDa protein [K03283]
* 115197807: heat shock 70 kDa protein [K03283]
* 115197823: heat shock 70 kDa protein [K03283]
* 115197839: LOW QUALITY PROTEIN: heat shock 70 kDa protein-like [K03283]
* 115197855: heat shock 70 kDa protein [K03283]
* pqbp1 (115168071): polyglutamine-binding protein 1-like [K12865]
* 115165734: polyglutamine-binding protein 1-like isoform X1 [K12865]
* 115171346: WW domain-binding protein 11-like [K12866]
* 115200529: WW domain-binding protein 11-like [K12866]
* 115157815: SNW domain-containing protein 1-like [K06063]
* snw1 (115174393): LOW QUALITY PROTEIN: SNW domain-containing protein 1 [K06063]
* 115183049: pre-mRNA-splicing factor SYF1-like isoform X1 [K12867]
* xab2 (115170883): pre-mRNA-splicing factor SYF1-like [K12867]
* 115162428: pre-mRNA-splicing factor syf2-like [K12868]
* 115172710: pre-mRNA-splicing factor syf2 [K12868]
* 115174954: crooked neck-like protein 1 [K12869]
* 115194713: crooked neck-like protein 1 [K12869]
* isy1 (115207244): pre-mRNA-splicing factor ISY1 homolog [K12870]
* 115150369: peptidyl-prolyl cis-trans isomerase-like 1 isoform X1 [K12733; EC 5.2.1.8]
* ppil1 (115208060): peptidyl-prolyl cis-trans isomerase-like 1 [K12733; EC 5.2.1.8]
* ppie (115162439): peptidyl-prolyl cis-trans isomerase E [K09564; EC 5.2.1.8]
* 115187620: coiled-coil domain-containing protein 12-like [K12871]
* 115187621: coiled-coil domain-containing protein 12-like [K12871]
* 115174357: pre-mRNA-splicing factor RBM22-like [K12872]
* 115154897: pre-mRNA-splicing factor RBM22 [K12872]
* 115204528: pre-mRNA-splicing factor RBM22-like [K12872]
* bud31 (115188908): protein BUD31 homolog [K12873]
* aqr (115172436): RNA helicase aquarius isoform X1 [K12874]
* 115156445: apoptotic chromatin condensation inducer in the nucleus-like [K12875]
* acin1a (115169486): apoptotic chromatin condensation inducer in the nucleus-like isoform X1 [K12875]
* 115194396: apoptotic chromatin condensation inducer in the nucleus-like isoform X1 [K12875]
* 115198400: apoptotic chromatin condensation inducer in the nucleus-like isoform X1 [K12875]
* 115178890: eukaryotic initiation factor 4A-III [K13025; EC 5.6.2.7]
* 115208481: eukaryotic initiation factor 4A-III [K13025; EC 5.6.2.7]
* rbm8a (115176890): RNA-binding protein 8A isoform X1 [K12876]
* 115178447: RNA-binding protein 8A-like isoform X1 [K12876]
* 115192265: protein mago nashi homolog [K12877]
* 115158682: protein mago nashi homolog [K12877]
* thoc1 (115169564): THO complex subunit 1 [K12878]
* 115157214: LOW QUALITY PROTEIN: THO complex subunit 1-like [K12878]
* 115154455: THO complex subunit 2-like [K12879]
* 115148997: THO complex subunit 2-like [K12879]
* 115167215: THO complex subunit 3 [K12880]
* 115205726: THO complex subunit 3-like [K12880]
* 115171401: aly/REF export factor 2-like isoform X1 [K12881]
* 115177592: THO complex subunit 4-like [K12881]
* 115202155: THO complex subunit 4-like [K12881]
* 115208655: THO complex subunit 4-A-like [K12881]
* 115171400: nuclear cap-binding protein subunit 1 isoform X1 [K12882]
* 115205161: nuclear cap-binding protein subunit 1-like isoform X1 [K12882]
* ncbp2 (115158809): nuclear cap-binding protein subunit 2 [K12883]
* 115167882: heterogeneous nuclear ribonucleoprotein A1-like isoform X1 [K12741]
* 115165541: heterogeneous nuclear ribonucleoprotein A1-like isoform X1 [K12741]
* 115155482: heterogeneous nuclear ribonucleoprotein A3-like [K12741]
* 115160785: heterogeneous nuclear ribonucleoprotein A3-like [K12741]
* 115207938: heterogeneous nuclear ribonucleoprotein A1-like isoform X1 [K12741]
* 115169500: heterogeneous nuclear ribonucleoprotein C-like isoform X1 [K12884]
* 115157302: heterogeneous nuclear ribonucleoprotein C-like isoform X1 [K12884]
* hnrnpcb (115194526): heterogeneous nuclear ribonucleoprotein C-like isoform X1 [K12884]
* 115172919: RNA-binding motif protein, X chromosome-like isoform X1 [K12885]
* 115205289: RNA-binding motif protein, X chromosome-like isoform X1 [K12885]
* hnrnpk (115164840): heterogeneous nuclear ribonucleoprotein K isoform X1 [K12886]
* 115159208: heterogeneous nuclear ribonucleoprotein K-like isoform X1 [K12886]
* 115149343: heterogeneous nuclear ribonucleoprotein K-like isoform X1 [K12886]
* 115199817: heterogeneous nuclear ribonucleoprotein K-like isoform X1 [K12886]
* 115158186: heterogeneous nuclear ribonucleoprotein M-like isoform X1 [K12887]
* 115151778: heterogeneous nuclear ribonucleoprotein M-like isoform X1 [K12887]
* 115174537: heterogeneous nuclear ribonucleoprotein U-like [K12888]
* 115167048: heterogeneous nuclear ribonucleoprotein U-like [K12888]
* hnrnpua (115172811): heterogeneous nuclear ribonucleoprotein U [K12888]
* srsf1a (115163421): serine/arginine-rich splicing factor 1B [K12890]
* 115206340: serine/arginine-rich splicing factor 1B-like [K12890]
* 115204692: serine/arginine-rich splicing factor 1B-like isoform X1 [K12890]
* srsf2a (115153480): serine/arginine-rich splicing factor 2-like [K12891]
* 115171417: serine/arginine-rich splicing factor 2-like isoform X1 [K12891]
* 115201663: serine/arginine-rich splicing factor 2-like [K12891]
* srsf2b (115202364): serine/arginine-rich splicing factor 2 isoform X1 [K12891]
* 115150614: serine/arginine-rich splicing factor 3 isoform X1 [K12892]
* srsf3a (115150350): serine/arginine-rich splicing factor 3-like isoform X1 [K12892]
* srsf3b (115207795): serine/arginine-rich splicing factor 3-like [K12892]
* 115208078: serine/arginine-rich splicing factor 3-like [K12892]
* 115161890: serine/arginine-rich splicing factor 5-like isoform X1 [K12893]
* 115188489: pre-mRNA-splicing factor 38B-like [K12893]
* 115168325: serine/arginine-rich splicing factor 6-like [K12893]
* 115174106: serine/arginine-rich splicing factor 4-like [K12893]
* 115175132: serine/arginine-rich splicing factor 5-like isoform X1 [K12893]
* 115175329: serine/arginine-rich splicing factor 4-like [K12893]
* 115166212: serine/arginine-rich splicing factor 6-like [K12893]
* srsf5b (115155913): serine/arginine-rich splicing factor 5-like isoform X1 [K12893]
* srsf5a (115172988): serine/arginine-rich splicing factor 5-like [K12893]
* 115154147: serine/arginine-rich splicing factor 7-like isoform X1 [K12896]
* 115163174: serine/arginine-rich splicing factor 7-like isoform X1 [K12896]
* srsf7 (115177733): serine/arginine-rich splicing factor 7 isoform X1 [K12896]
* 115148651: serine/arginine-rich splicing factor 7-like [K12896]
* 115208485: serine/arginine-rich splicing factor 7-like isoform X1 [K12896]
* 115206121: serine/arginine-rich splicing factor 7-like isoform X1 [K12896]
* srsf9 (115159380): serine/arginine-rich splicing factor 9-like [K21123]
* 115164421: serine/arginine-rich splicing factor 9-like [K21123]
* 115149206: serine/arginine-rich splicing factor 9-like [K21123]
* tra2a (115173964): transformer-2 protein homolog alpha-like [K12897]
* 115175477: transformer-2 protein homolog alpha-like isoform X1 [K12897]
* 115179811: transformer-2 protein homolog beta-like isoform X1 [K12897]
* 115196146: transformer-2 protein homolog beta-like isoform X1 [K12897]
* 115174080: serine/arginine-rich splicing factor 10-like [K12900]
* 115175595: serine/arginine-rich splicing factor 10-like isoform X1 [K12900]
* 115177024: serine/arginine-rich splicing factor 10-like [K12900]
* 115177128: serine/arginine-rich splicing factor 10-like [K12900]
